Gluconeogenesis in Wenxinia marina DSM 24838

Class: Carbohydrate biosynthesis. Proteins placed by automatic annotation (unreviewed entries).

Member: glucose-6-phosphate isomerase (EC 5.3.1.9). Genes: pgi (Wenmar_03638, A0A0D0Q5Y7)
  alpha-D-glucose 6-phosphate = beta-D-fructose 6-phosphate [RHEA:11816]
Member: triose-phosphate isomerase (EC 5.3.1.1). Genes: tpiA (Wenmar_01930, A0A0D0PDP2)
  D-glyceraldehyde 3-phosphate = dihydroxyacetone phosphate [RHEA:18585]
Member: phosphoenolpyruvate carboxykinase (ATP) (EC 4.1.1.49). Genes: pckA (Wenmar_00986, A0A0D0QHR5)
  oxaloacetate + ATP = phosphoenolpyruvate + ADP + CO2 [RHEA:18617]
Member: pyruvate carboxylase (EC 6.4.1.1). Genes: Wenmar_02098 (A0A0D0PC53)
  hydrogencarbonate + pyruvate + ATP = oxaloacetate + ADP + phosphate + H(+) [RHEA:20844]
